Tricarboxylic acid cycle in Neolewinella aquimaris

Class: Carbohydrate metabolism. Proteins placed by automatic annotation (unreviewed entries).

Sub-pathway: (S)-malate from fumarate
Step 1 of 1: fumarate hydratase (EC 4.2.1.2). Genes: fumC (GGR28_001058, A0A840E453)
  (S)-malate = fumarate + H2O [RHEA:12460]

Sub-pathway: isocitrate from oxaloacetate
Step 2 of 2: aconitate hydratase (EC 4.2.1.3). Genes: GGR28_003010 (A0A840EHJ7)
  citrate = D-threo-isocitrate [RHEA:10336]

Sub-pathway: succinate from succinyl-CoA (ligase route)
Step 1 of 1: succinate--CoA ligase (ADP-forming) (EC 6.2.1.5); succinate--CoA ligase (GDP-forming) (EC 6.2.1.4). Genes: sucC (GGR28_000915, A0A840E3I6), sucD (GGR28_001626, A0A840EB43)
  succinate + ATP + CoA = succinyl-CoA + ADP + phosphate [RHEA:17661]
  GTP + succinate + CoA = succinyl-CoA + GDP + phosphate [RHEA:22120]

Not placed at a step:
Other members. Genes: GGR28_001692 (A0A840E630)
